Organism: Corynebacterium pilosum. Proteins placed by automatic annotation (unreviewed entries).

Member: tRNA-guanosine(34) preQ1 transglycosylase (EC 2.4.2.29). Genes: tgt (NCTC11862_01187, A0A376CMF9)
  7-aminomethyl-7-carbaguanine + guanosine(34) in tRNA = 7-aminomethyl-7-carbaguanosine(34) in tRNA + guanine [RHEA:24104]

Pathway: tRNA-queuosine biosynthesis (trna modification) in Corynebacterium pilosum.
